(R)-pantothenate biosynthesis in Herbidospora solisilvae

Class: Cofactor biosynthesis. Proteins placed by automatic annotation (unreviewed entries).

Sub-pathway: (R)-pantoate from 3-methyl-2-oxobutanoate
Step 1 of 2: 3-methyl-2-oxobutanoate hydroxymethyltransferase (EC 2.1.2.11). Genes: panB (GT755_14540, A0A7C9J322)
  (6R)-5,10-methylene-5,6,7,8-tetrahydrofolate + 3-methyl-2-oxobutanoate + H2O = 2-dehydropantoate + (6S)-5,6,7,8-tetrahydrofolate [RHEA:11824]
Step 2 of 2: 2-dehydropantoate 2-reductase (EC 1.1.1.169). Genes: GT755_09505 (A0A7C9JSL4)
  (R)-pantoate + NADP(+) = 2-dehydropantoate + NADPH + H(+) [RHEA:16233]

Sub-pathway: beta-alanine from L-aspartate
Step 1 of 1: aspartate 1-decarboxylase (EC 4.1.1.11). Genes: panD (GT755_18680, A0A7C9MY45)
  L-aspartate + H(+) = beta-alanine + CO2 [RHEA:19497]

Sub-pathway: (R)-pantothenate from (R)-pantoate and beta-alanine
Step 1 of 1: pantoate--beta-alanine ligase (AMP-forming) (EC 6.3.2.1). Genes: panC (GT755_18675, A0A7C9N1I9)
  (R)-pantoate + beta-alanine + ATP = (R)-pantothenate + AMP + diphosphate + H(+) [RHEA:10912]
